Solute transport > channels > AMT family > ammonium transporter (AMT1-type)
Ostreococcus lucimarinus, MapMan bin assignment (Mercator4 X4, Ensembl Plants 39)

Identifier: 24.3.4.1
Parent bin: Solute transport > channels > AMT family

Genes assigned to this bin (2):
- OSTLU_28535 (Amt family transporter: ammonium)
- OSTLU_45928 (Amt family transporter: ammonium)
